A KEGG organism pathway
Organism: Porifericola rhodea (Prokaryotes > Bacteria > Bacteroidota > Porifericola)
Genes are placed on KEGG's reference pathway by orthology. The organism may not use every step.

## Reactions
L-Aspartate => 4-Phospho-L-aspartate. ATP + L-Aspartate <=> ADP + 4-Phospho-L-aspartate (R00480, EC 2.7.2.4). Catalysed by aspartate kinase: PZB74_04610; bifunctional aspartokinase / homoserine dehydrogenase 1: thrA (PZB74_07445).
Sulfate => Adenylyl sulfate. ATP + Sulfate <=> Diphosphate + Adenylyl sulfate (R00529, EC 2.7.7.4). Catalysed by sulfate adenylyltransferase subunit 1: cysN (PZB74_07245); sulfate adenylyltransferase subunit 2: cysD (PZB74_07240).
Pyruvate + L-Aspartate 4-semialdehyde => (2S,4S)-4-Hydroxy-2,3,4,5-tetrahydrodipicolinate. L-Aspartate 4-semialdehyde + Pyruvate <=> (2S,4S)-4-Hydroxy-2,3,4,5-tetrahydrodipicolinate + H2O (R10147, EC 4.3.3.7). Catalysed by 4-hydroxy-tetrahydrodipicolinate synthase: dapA (PZB74_04565), PZB74_15585.
(2S,4S)-4-Hydroxy-2,3,4,5-tetrahydrodipicolinate => 2,3,4,5-Tetrahydrodipicolinate. 2,3,4,5-Tetrahydrodipicolinate + NAD+ + H2O <=> (2S,4S)-4-Hydroxy-2,3,4,5-tetrahydrodipicolinate + NADH + H+ (R04198, EC 1.17.1.8). Catalysed by 4-hydroxy-tetrahydrodipicolinate reductase: dapB (PZB74_16025).
(2S,4S)-4-Hydroxy-2,3,4,5-tetrahydrodipicolinate => 2,3,4,5-Tetrahydrodipicolinate. 2,3,4,5-Tetrahydrodipicolinate + NADP+ + H2O <=> (2S,4S)-4-Hydroxy-2,3,4,5-tetrahydrodipicolinate + NADPH + H+ (R04199, EC 1.17.1.8). Catalysed by 4-hydroxy-tetrahydrodipicolinate reductase: dapB.

## Other genes on the map
PZB74_14960: aspartate-semialdehyde dehydrogenase [K00133; EC 1.2.1.11]

The pathway described above: Monobactam biosynthesis - Porifericola rhodea
KEGG pathway prho00261
Class: Metabolism > Biosynthesis of other secondary metabolites
